# Cytoskeleton organisation > microtubular network > microtubule dynamics > microtubule (MT) plus-end-tracking > MT plus-end-tracking protein (SPR1)

Organism: Actinidia chinensis
Source: MapMan bin assignment (PLAZA 5.0)

Genes assigned to this bin (1):
- Actinidia18980

Identifier: 20.1.5.1.3
Parent bin: Cytoskeleton organisation > microtubular network > microtubule dynamics > microtubule (MT) plus-end-tracking
